Organism: Gossypium hirsutum
Source: MapMan bin assignment (PLAZA 5.0)

Genes assigned to this bin (90):
Gohir.A05G127100, Gohir.A10G107200, Gohir.A08G062000, Gohir.D05G324300, Gohir.D08G261100, Gohir.A11G248300, Gohir.A11G105200, Gohir.A05G129300, Gohir.A09G227200, Gohir.D13G175400, Gohir.D07G041500, Gohir.A08G121800, Gohir.D09G228200, Gohir.A10G067400, Gohir.D11G139700, Gohir.A06G029600, Gohir.D08G210100, Gohir.A05G053500, Gohir.A11G282500, Gohir.D10G099300, Gohir.A07G131700, Gohir.D08G071000, Gohir.A05G127200, Gohir.D11G258700, Gohir.D10G069233,
Gohir.A08G190700, Gohir.D05G219000, Gohir.D10G160400, Gohir.D10G152600, Gohir.D07G214800, Gohir.D06G193900, Gohir.A05G215900, Gohir.A02G119500, Gohir.A02G035200, Gohir.A11G248200, Gohir.D07G136000, Gohir.D02G042000, Gohir.A02G146500, Gohir.D11G132700, Gohir.D09G224500, Gohir.D09G224400, Gohir.A05G025100, Gohir.A06G187800, Gohir.D13G193650, Gohir.A13G169900, Gohir.D07G214900, Gohir.D08G093900, Gohir.A05G014900, Gohir.D06G198200, Gohir.A07G208900,
Gohir.D05G047100, Gohir.A05G045400, Gohir.D05G134000, Gohir.A06G054101, Gohir.D03G034000, Gohir.A09G222300, Gohir.A05G127700, Gohir.A10G088600, Gohir.A02G035300, Gohir.D08G143200, Gohir.D05G132200, Gohir.D11G110100, Gohir.D07G158600, Gohir.A06G189800, Gohir.D05G026600, Gohir.D06G028600, Gohir.D03G060400, Gohir.D12G123033, Gohir.A12G119300, Gohir.A07G152400, Gohir.D05G128000, Gohir.A13G170000, Gohir.D05G057500, Gohir.A08G084300, Gohir.A05G322200,
Gohir.A09G222400, Gohir.D06G053100, Gohir.D10G066700, Gohir.A11G190250, Gohir.A10G065200, Gohir.A11G133700, Gohir.A11G127300, Gohir.D02G042133, Gohir.A10G114300, Gohir.D11G258600, Gohir.D05G128100, Gohir.D05G016100, Gohir.A07G209000, Gohir.A08G240500, Gohir.D13G175300

MapMan bin: Phytohormone action > auxin > perception and signal transduction > transcriptional repressor (IAA/AUX)
Identifier: 11.2.2.2
Parent bin: Phytohormone action > auxin > perception and signal transduction
